# Phenazine biosynthesis - Streptomyces decoyicus
KEGG pathway sdw00405
Organism: Streptomyces decoyicus (Prokaryotes > Bacteria > Actinomycetota > Streptomyces)
Genes are placed on KEGG's reference pathway by orthology. The organism may not use every step.
Class: Metabolism > Biosynthesis of other secondary metabolites

## Reactions
Chorismate => 2-Amino-2-deoxyisochorismate. 2-Amino-2-deoxyisochorismate + L-Glutamate <=> Chorismate + L-Glutamine (R08956, EC 2.6.1.86). Catalysed by 2-amino-4-deoxychorismate synthase: K7C20_10060.
Chorismate => Anthranilate. Chorismate + L-Glutamine <=> Anthranilate + Pyruvate + L-Glutamate (R00986, EC 4.1.3.27). Catalysed by anthranilate synthase component I: K7C20_27840, K7C20_09640; anthranilate synthase component II: K7C20_27835.
